MapMan bin: Cell cycle organisation > organellar DNA replication > single-stranded DNA (ssDNA) maintenance > ssDNA-binding protein (SSB)
Species: Lolium perenne
Database: MapMan bin assignment (PLAZA 5.0)
Identifier: 13.5.5.1
Parent bin: Cell cycle organisation > organellar DNA replication > single-stranded DNA (ssDNA) maintenance

Genes assigned to this bin (3):
- V3.Lp_chr3_0G19570
- V3.Lp_chr1_0G17298
- V3.Lp_chr3_0G13768
